Valine, leucine and isoleucine biosynthesis in Psychrobacter glaciei
Subsystem of Psychrobacter_glaciei_A18_bc62__testmultiplegenomes_RAST_fbamodel_SEED_model (TheMEMOLab/SalmonMicrobialGenomeAtlas_SMGA), a genome-scale metabolic model of Psychrobacter glaciei. It holds 11 reactions and 13 genes.
The model file names no subsystems; reactions are grouped by the subsystem or pathway that their identifiers have in BiGG, VMH, KEGG or MetaCyc, so a group may be only a fragment of its pathway.

1. 2 3 Dihydroxy 3 methylpentanoate NADP plus oxidoreductase isomerizing, EC 1.1.1.86
   NADP + 2,3-Dihydroxy-3-methylvalerate <=> NADPH + H+ + (R)-3-Hydroxy-3-methyl-2-oxopentanoate  (cytosol_0)
   Genes: Psychrobacter_glaciei_A18_bc62__testmultiplegenomes.RAST.CDS.1996 or Psychrobacter_glaciei_A18_bc62__testmultiplegenomes.RAST.CDS.1997

2. L-Valine:pyruvate aminotransferase, EC 2.6.1.66
   Pyruvate + L-Valine <=> L-Alanine + 3-Methyl-2-oxobutanoate  (cytosol_0)
   Genes: Psychrobacter_glaciei_A18_bc62__testmultiplegenomes.RAST.CDS.2785 or Psychrobacter_glaciei_A18_bc62__testmultiplegenomes.RAST.CDS.2786

3. acetyl CoA 3 methyl 2 oxobutanoate C acetyltransferase thioester hydrolysing carboxymethyl forming, EC 2.3.3.13, 4.1.3.12
   H2O + Acetyl-CoA + 3-Methyl-2-oxobutanoate => CoA + H+ + 2-Isopropylmalate  (cytosol_0)
   Genes: Psychrobacter_glaciei_A18_bc62__testmultiplegenomes.RAST.CDS.1382

4. 2-Isopropylmalate hydro-lyase, EC 4.2.1.33
   2-Isopropylmalate <=> H2O + 2-Isopropylmaleate  (cytosol_0)
   Genes: Psychrobacter_glaciei_A18_bc62__testmultiplegenomes.RAST.CDS.679 or (Psychrobacter_glaciei_A18_bc62__testmultiplegenomes.RAST.CDS.679 and Psychrobacter_glaciei_A18_bc62__testmultiplegenomes.RAST.CDS.677) or Psychrobacter_glaciei_A18_bc62__testmultiplegenomes.RAST.CDS.677

5. 3-Isopropylmalate hydro-lyase, EC 4.2.1.33
   3-Isopropylmalate <=> H2O + 2-Isopropylmaleate  (cytosol_0)
   Genes: Psychrobacter_glaciei_A18_bc62__testmultiplegenomes.RAST.CDS.679 or (Psychrobacter_glaciei_A18_bc62__testmultiplegenomes.RAST.CDS.677 and Psychrobacter_glaciei_A18_bc62__testmultiplegenomes.RAST.CDS.679) or Psychrobacter_glaciei_A18_bc62__testmultiplegenomes.RAST.CDS.677

6. 3-Isopropylmalate:NAD+ oxidoreductase, EC 1.1.1.85
   NAD + 3-Isopropylmalate <=> NADH + H+ + 2-isopropyl-3-oxosuccinate  (cytosol_0)
   Genes: Psychrobacter_glaciei_A18_bc62__testmultiplegenomes.RAST.CDS.681

7. 2-Oxo-4-methyl-3-carboxypentanoate decarboxylation
   H+ + 2-isopropyl-3-oxosuccinate => CO2 + 4MOP  (cytosol_0)
   Genes: unknown gene

8. 2 3 Dihydroxy 3 methylpentanoate hydro lyase, EC 4.2.1.9
   2,3-Dihydroxy-3-methylvalerate => H2O + 3MOP  (cytosol_0)
   Genes: Psychrobacter_glaciei_A18_bc62__testmultiplegenomes.RAST.CDS.911 or Psychrobacter_glaciei_A18_bc62__testmultiplegenomes.RAST.CDS.912

9. 2R 3S 3 methylmalate NAD plus oxidoreductase, EC 1.1.1.85
   NADH + CO2 + 2-Oxobutyrate <=> NAD + D-erythro-3-Methylmalate  (cytosol_0)
   Genes: Psychrobacter_glaciei_A18_bc62__testmultiplegenomes.RAST.CDS.681

10. 2 3 Dihydroxy 3 methylbutanoate NADP plus oxidoreductase isomerizing, EC 1.1.1.86
   NADP + 2,3-Dihydroxy-isovalerate <=> NADPH + H+ + 2-Oxo-3-hydroxyisovalerate  (cytosol_0)
   Genes: Psychrobacter_glaciei_A18_bc62__testmultiplegenomes.RAST.CDS.1997 or Psychrobacter_glaciei_A18_bc62__testmultiplegenomes.RAST.CDS.1996

11. pyruvate 2 oxobutanoate acetaldehydetransferase decarboxylating, EC 2.2.1.6
   Pyruvate + H+ + 2-Oxobutyrate => CO2 + 2-Aceto-2-hydroxybutanoate  (cytosol_0)
   Genes: (Psychrobacter_glaciei_A18_bc62__testmultiplegenomes.RAST.CDS.1999 or Psychrobacter_glaciei_A18_bc62__testmultiplegenomes.RAST.CDS.2000) or Psychrobacter_glaciei_A18_bc62__testmultiplegenomes.RAST.CDS.1998

Genes: Psychrobacter_glaciei_A18_bc62__testmultiplegenomes.RAST.CDS.1382, Psychrobacter_glaciei_A18_bc62__testmultiplegenomes.RAST.CDS.1996, Psychrobacter_glaciei_A18_bc62__testmultiplegenomes.RAST.CDS.1997, Psychrobacter_glaciei_A18_bc62__testmultiplegenomes.RAST.CDS.2785, Psychrobacter_glaciei_A18_bc62__testmultiplegenomes.RAST.CDS.2786, Psychrobacter_glaciei_A18_bc62__testmultiplegenomes.RAST.CDS.679, Psychrobacter_glaciei_A18_bc62__testmultiplegenomes.RAST.CDS.677, Psychrobacter_glaciei_A18_bc62__testmultiplegenomes.RAST.CDS.681, Psychrobacter_glaciei_A18_bc62__testmultiplegenomes.RAST.CDS.911, Psychrobacter_glaciei_A18_bc62__testmultiplegenomes.RAST.CDS.912, Psychrobacter_glaciei_A18_bc62__testmultiplegenomes.RAST.CDS.1999, Psychrobacter_glaciei_A18_bc62__testmultiplegenomes.RAST.CDS.2000, Psychrobacter_glaciei_A18_bc62__testmultiplegenomes.RAST.CDS.1998